A KEGG organism pathway
Organism: Maniola jurtina (meadow brown) (Eukaryotes > Animals > Insects > Lepidoptera)
Derived from the reference map by orthology, which does not show that the pathway is active here.

## Interactions and regulation (reference wiring, genes placed by orthology)
* RhoL/Mtl/123872138 [RAC1] activates Pi3K92E/Pi3K21B.
* Pi3K92E/Pi3K21B indirectly activates Akt.
* 123881062 [MYD88] activates 123867250 [FADD] and the complex of pll + 123867444 [IRAK4].
* 123867250 [FADD] activates Dredd.
* The complex of pll + 123867444 [IRAK4] activates 123866044 [TRAF6].
* 123866044 [TRAF6] activates Tak1.
* Tak1 activates IKKbeta, 123871716 [MAP2K3]/123871816 [MAP2K3] and Mkk4/hep by phosphorylation.
* IKKbeta phosphorylates cact.
* Mkk4/hep phosphorylates bsk.
* bsk phosphorylates Jra.
* 123871716 [MAP2K3]/123871816 [MAP2K3] phosphorylates P38mapk.
* P38mapk activates Jra.
* 123881062 [MYD88] activates 123866044 [TRAF6].
* tab1 binds Tak1.
* 123866044 [TRAF6] activates Tak1.
* Dsor1 phosphorylates rl.
* rl activates Jra.
* 123881062 [MYD88] activates pll.
* 123867444 [IRAK4] binds 123866044 [TRAF6].
* 123867444 [IRAK4] activates pll by phosphorylation.

## Genes
* RhoL (123864326): ras-like GTP-binding protein RhoL isoform X1 [K04392]
* Mtl (123869121): ras-related C3 botulinum toxin substrate 1 [K04392]
* 123872138: ras-related protein Rac1 [K04392]
* Pi3K92E (123878438): phosphatidylinositol 4,5-bisphosphate 3-kinase catalytic subunit delta isoform [K00922; EC 2.7.1.153]
* Pi3K21B (123869620): phosphatidylinositol 3-kinase regulatory subunit gamma [K02649]
* Akt (123872999): RAC serine/threonine-protein kinase [K04456; EC 2.7.11.1]
* 123876358: toll-interacting protein-like [K05402]
* 123881062: myeloid differentiation primary response protein MyD88-like isoform X1 [K04729]
* 123867250: fas-associated death domain protein-like [K02373]
* Dredd (123880939): caspase-8 [K04398; EC 3.4.22.61]
* 123867444: interleukin-1 receptor-associated kinase 4-like [K04733; EC 2.7.11.1]
* pll (123877613): serine/threonine-protein kinase pelle [K04730; EC 2.7.11.1]
* 123866044: TNF receptor-associated factor 4-like [K03175; EC 2.3.2.27]
* tab1 (123877533): TGF-beta-activated kinase 1 and MAP3K7-binding protein 1-like [K04403]
* Tak1 (123874001): mitogen-activated protein kinase kinase kinase 7-like [K04427; EC 2.7.11.25]
* IKKbeta (123873007): inhibitor of nuclear factor kappa-B kinase subunit alpha [K07209; EC 2.7.11.10]
* cact (123869856): NF-kappa-B inhibitor cactus [K04734]
* Dsor1 (123874657): dual specificity mitogen-activated protein kinase kinase dSOR1 [K04368; EC 2.7.12.2]
* rl (123880947): mitogen-activated protein kinase 1 [K04371; EC 2.7.11.24]
* 123871716: dual specificity mitogen-activated protein kinase kinase 6-like [K04432; EC 2.7.12.2]
* 123871816: dual specificity mitogen-activated protein kinase kinase 6-like [K04432; EC 2.7.12.2]
* Mkk4 (123871668): dual specificity mitogen-activated protein kinase kinase 4-like [K04430; EC 2.7.12.2]
* hep (123864929): dual specificity mitogen-activated protein kinase kinase 7-like isoform X1 [K04431; EC 2.7.12.2]
* P38mapk (123870311): mitogen-activated protein kinase p38b isoform X1 [K04441; EC 2.7.11.24]
* bsk (123873725): stress-activated protein kinase JNK isoform X1 [K04440; EC 2.7.11.24]
* Jra (123875541): transcription factor jun-D [K04448]
* IKKepsilon (123875803): serine/threonine-protein kinase TBK1 [K05410; EC 2.7.11.10]

The pathway described above: Toll-like receptor signaling pathway - Maniola jurtina (meadow brown)
KEGG pathway mju04620
Class: Organismal Systems > Immune system
